Organism: Nocardioides kongjuensis. Proteins placed by automatic annotation (unreviewed entries).

Sub-pathway: CoA from (R)-pantothenate
Step 1 of 5: pantothenate kinase (EC 2.7.1.33). Genes: coaX (BJ958_004522, A0A852RUT8), coaA (BJ958_005096, A0A852RXH0)
  (R)-pantothenate + ATP = (R)-4'-phosphopantothenate + ADP + H(+) [RHEA:16373]
Step 3 of 5: phosphopantothenoylcysteine decarboxylase (EC 4.1.1.36); phosphopantothenate--cysteine ligase (CTP) (EC 6.3.2.5). Genes: coaBC (BJ958_001123, A0A852R985)
  N-[(R)-4-phosphopantothenoyl]-L-cysteine + H(+) = (R)-4'-phosphopantetheine + CO2 [RHEA:16793]
  (R)-4'-phosphopantothenate + L-cysteine + CTP = N-[(R)-4-phosphopantothenoyl]-L-cysteine + CMP + diphosphate + H(+) [RHEA:19397]
Step 4 of 5: pantetheine-phosphate adenylyltransferase (EC 2.7.7.3). Genes: coaD (BJ958_000244, A0A852RD45)
  (R)-4'-phosphopantetheine + ATP + H(+) = 3'-dephospho-CoA + diphosphate [RHEA:19801]
Step 5 of 5: dephospho-CoA kinase (EC 2.7.1.24). Genes: coaE (BJ958_001698, A0A852RUA4)
  3'-dephospho-CoA + ATP = ADP + CoA + H(+) [RHEA:18245]

Pathway: coenzyme A biosynthesis (cofactor biosynthesis) in Nocardioides kongjuensis.
